Pathway: Ubiquinone and other terpenoid-quinone biosynthesis - Hymenobacter swuensis
KEGG pathway hsw00130
Organism: Hymenobacter swuensis (Prokaryotes > Bacteria > Bacteroidota > Hymenobacter)
The steps and any description are KEGG's general ones. This genome's genes are matched to them by orthology.
Class: Metabolism > Metabolism of cofactors and vitamins

Ubiquinone (UQ), also called coenzyme Q, and plastoquinone (PQ) are electron carriers in oxidative phosphorylation and photosynthesis, respectively. The quinoid nucleus of ubiquinone is derived from the shikimate pathway; 4-hydroxybenzoate is directly formed from chorismate in bacteria, while it can be formed from either chorismate or tyrosine in yeast. The following biosynthesis of terpenoid moiety involves reactions of prenylation, decarboxylation, and three hydroxylations alternating with three methylations. The order of these reactions are somewhat different between bacteria and yeast. Phylloquinone (vitamin K1), menaquinone (vitamin K2), and tocopherol (vitamin E) are fat-soluble vitamins. Phylloquinone is a compound present in all photosynthetic plants serving as a cofactor for photosystem I-mediated electron transport. Menaquinone is an obligatory component of the electron-transfer pathway in bacteria.

[Menaquinone biosynthesis, chorismate (+ polyprenyl-PP) => menaquinol (module M00116, partly present)]
Step 1: Chorismate <=> Isochorismate (R01717, EC 5.4.4.2). Catalysed by isochorismate synthase: Hsw_2926.
Step 2: Isochorismate => 2-Succinyl-5-enolpyruvyl-6-hydroxy-3-cyclohexene-1-carboxylate. Isochorismate + 2-Oxoglutarate <=> 2-Succinyl-5-enolpyruvyl-6-hydroxy-3-cyclohexene-1-carboxylate + CO2 (R08165, EC 2.2.1.9). Catalysed by 2-succinyl-5-enolpyruvyl-6-hydroxy-3-cyclohexene-1-carboxylate synthase: Hsw_2927.
Step 3: 2-Succinyl-5-enolpyruvyl-6-hydroxy-3-cyclohexene-1-carboxylate => (1R,6R)-6-Hydroxy-2-succinylcyclohexa-2,4-diene-1-carboxylate. Reaction R08166. No gene is listed for this step.
Step 4: (1R,6R)-6-Hydroxy-2-succinylcyclohexa-2,4-diene-1-carboxylate => 2-Succinylbenzoate. 2-Succinylbenzoate + H2O <=> (1R,6R)-6-Hydroxy-2-succinylcyclohexa-2,4-diene-1-carboxylate (R04031, EC 4.2.1.113). Catalysed by o-succinylbenzoate synthase: Hsw_2883.
Step 5: 2-Succinylbenzoate => 2-Succinylbenzoyl-CoA. ATP + 2-Succinylbenzoate + CoA <=> AMP + Diphosphate + 2-Succinylbenzoyl-CoA (R04030, EC 6.2.1.26). Catalysed by o-succinylbenzoate---CoA ligase: Hsw_2932.
Step 6: 2-Succinylbenzoyl-CoA <=> 1,4-Dihydroxy-2-naphthoyl-CoA. 2-Succinylbenzoyl-CoA <=> 1,4-Dihydroxy-2-naphthoyl-CoA + H2O (R07263, EC 4.1.3.36). Catalysed by naphthoate synthase: Hsw_2928.
Step 7: 1,4-Dihydroxy-2-naphthoyl-CoA => 1,4-Dihydroxy-2-naphthoate. 1,4-Dihydroxy-2-naphthoyl-CoA + H2O <=> 1,4-Dihydroxy-2-naphthoate + CoA (R07262, EC 3.1.2.28). Catalysed by 1,4-dihydroxy-2-naphthoyl-CoA hydrolase: Hsw_2925.
Step 8: 1,4-Dihydroxy-2-naphthoate + all-trans-Polyprenyl diphosphate => Demethylmenaquinol. all-trans-Polyprenyl diphosphate + 1,4-Dihydroxy-2-naphthoate <=> Demethylmenaquinol + Diphosphate + CO2 (R10757, EC 2.5.1.74). Catalysed by 1,4-dihydroxy-2-naphthoate polyprenyltransferase: Hsw_3001.
Step 9: Demethylmenaquinol => Menaquinol. Demethylmenaquinol + S-Adenosyl-L-methionine <=> Menaquinol + S-Adenosyl-L-homocysteine (R09736, EC 2.1.1.163). Catalysed by demethylmenaquinone methyltransferase / 2-methoxy-6-polyprenyl-1,4-benzoquinol methylase: Hsw_2514.

[Further reactions]
- 2-Methoxy-6-all-trans-polyprenyl-1,4-benzoquinol => 5-Methoxy-2-methyl-3-(all-trans-polyprenyl)benzene-1,4-diol. S-Adenosyl-L-methionine + 2-Methoxy-6-all-trans-polyprenyl-1,4-benzoquinol <=> S-Adenosyl-L-homocysteine + 5-Methoxy-2-methyl-3-(all-trans-polyprenyl)benzene-1,4-diol (R09737, EC 2.1.1.201). Catalysed by demethylmenaquinone methyltransferase / 2-methoxy-6-polyprenyl-1,4-benzoquinol methylase: Hsw_2514.
- Phylloquinone => Phylloquinol. Phylloquinone + NADH + H+ <=> Phylloquinol + NAD+ (R03816, EC 1.6.5.2). Catalysed by NAD(P)H dehydrogenase (quinone): Hsw_3656; NAD(P)H dehydrogenase (quinone): Hsw_2339.
- Menaquinone => Menaquinol. Menaquinone + H+ + NADH <=> Menaquinol + NAD+ (R02964, EC 1.6.5.2). Catalysed by NAD(P)H dehydrogenase (quinone): Hsw_3656; NAD(P)H dehydrogenase (quinone): Hsw_2339.
- 3-(4-Hydroxyphenyl)pyruvate => Homogentisate. 3-(4-Hydroxyphenyl)pyruvate + Oxygen <=> Homogentisate + CO2 (R02521, EC 1.13.11.27). Catalysed by 4-hydroxyphenylpyruvate dioxygenase: Hsw_2871.
- 2-Polyprenyl-6-methoxy-1,4-benzoquinone + S-Adenosyl-L-methionine <=> 2-Polyprenyl-3-methyl-6-methoxy-1,4-benzoquinone + S-Adenosyl-L-homocysteine (R08774). Catalysed by demethylmenaquinone methyltransferase / 2-methoxy-6-polyprenyl-1,4-benzoquinol methylase: Hsw_2514.

[Compounds on the reference map, across all species]
L-Tyrosine; 4-Hydroxybenzoate; p-Coumaroyl-CoA; Chorismate; Geranyl diphosphate; Geranylgeranyl diphosphate; Ubiquinol; Ubiquinone; trans-Cinnamate; Homogentisate; 4-Coumarate; Menaquinone; Isochorismate; 3-(4-Hydroxyphenyl)pyruvate; Phylloquinone; alpha-Tocopherol; gamma-Tocopherol; 2-Succinylbenzoate; 4-Hydroxybenzoyl-CoA; 2-Succinylbenzoyl-CoA; Phylloquinol; 1,4-Dihydroxy-2-naphthoate; (R)-3-(4-Hydroxyphenyl)lactate; 4-(beta-D-Glucosyloxy)benzoate; all-trans-Nonaprenyl diphosphate; Phytyl diphosphate; 2-Polyprenylphenol; (1R,6R)-6-Hydroxy-2-succinylcyclohexa-2,4-diene-1-carboxylate; Menaquinol; all-trans-Polyprenyl diphosphate; 4-Hydroxy-3-polyprenylbenzoate; Vitamin K1 epoxide; Spirodilactone; Geranylhydroquinone; 2-Phytyl-1,4-naphthoquinone; delta-Tocopherol; beta-Tocopherol; alpha-Tocotrienol; beta-Tocotrienol; gamma-Tocotrienol; delta-Tocotrienol; 1,4-Dihydroxy-2-naphthoyl-CoA; 2-Methyl-6-phytylquinol; 2,3-Dimethyl-5-phytylquinol; 2-Succinyl-5-enolpyruvyl-6-hydroxy-3-cyclohexene-1-carboxylate; Plastoquinol-9; Futalosine; Dehypoxanthine futalosine; Cyclic dehypoxanthine futalosine; 1,4-Dihydroxy-6-naphthoate; Shikonin; 2-Polyprenyl-6-hydroxyphenol; 2-Polyprenyl-6-methoxyphenol; 3,4-Dihydroxy-5-polyprenylbenzoate; 3-Methoxy-4-hydroxy-5-polyprenylbenzoate; 2-Polyprenyl-3-methyl-6-methoxy-1,4-benzoquinone; 2-Polyprenyl-3-methyl-5-hydroxy-6-methoxy-1,4-benzoquinone; 2-Methyl-6-solanyl-1,4-benzoquinol; Geranyl-hydroxybenzoate; 3''-Hydroxy-geranylhydroquinone; Deoxyshikonin; Dihydroechinofuran; Dihydroshikonofuran; Demethylmenaquinol; 2-Methoxy-6-all-trans-polyprenyl-1,4-benzoquinol; 5-Methoxy-2-methyl-3-(all-trans-polyprenyl)benzene-1,4-diol; 2,3-Epoxymenaquinone; 6-Geranylgeranyl-2-methylbenzene-1,4-diol; 6-Geranylgeranyl-2,3-dimethylbenzene-1,4-diol; 3-[(1-Carboxyvinyl)oxy]benzoate; 6-Amino-6-deoxyfutalosine; Demethylphylloquinol; 3-Demethylubiquinol; 2-Carboxy-1,4-naphthoquinone

[Related pathways]
- Oxidative phosphorylation; Phenylalanine, tyrosine and tryptophan biosynthesis; Terpenoid backbone biosynthesis
